EMBL GEMs Phocea massiliensis Marseille P2769: Folate Metabolism
Organism: Phocea massiliensis Marseille P2769
5 reactions and 4 genes.
The model file names no subsystems; reactions are grouped by the subsystem or pathway that their identifiers have in BiGG, VMH, KEGG or MetaCyc, so a group may be only a fragment of its pathway.

1. Dihydrofolate reductase (DHFOR2)
   7,8-Dihydrofolate + NADP+ <=> NADPH + Folate  (cytosol)

2. Formate-tetrahydrofolate ligase (FTHFLi), EC 6.3.4.3
   ATP + Formate + 5,6,7,8-Tetrahydrofolate => 10-Formyltetrahydrofolate + ADP + Phosphate  (cytosol)
   Genes: WP_054331381.1

3. Methenyltetrahydrofolate cyclohydrolase (MTHFC), EC 3.5.4.9
   H2O + 5,10-Methenyltetrahydrofolate <=> 10-Formyltetrahydrofolate + H+  (cytosol)
   Genes: WP_054331380.1 or WP_071427629.1

4. Glycine Cleavage System (GLYCL), EC 2.1.2.10
   Glycine + NAD+ + 5,6,7,8-Tetrahydrofolate => CO2 + 5,10-Methylenetetrahydrofolate + NADH + Ammonium  (cytosol)
   Genes: WP_054331384.1

5. Methylenetetrahydrofolate dehydrogenase (NADP) (MTHFD), EC 1.5.1.5
   5,10-Methylenetetrahydrofolate + NADP+ <=> 5,10-Methenyltetrahydrofolate + NADPH  (cytosol)
   Genes: WP_071427629.1

Genes: WP_054331381.1, WP_054331384.1, WP_054331380.1, WP_071427629.1